EMBL GEMs Marinomonas posidonica IVIA Po 181: 4 hydroxyphenylacetate catabolism
Organism: Marinomonas posidonica IVIA Po 181
6 reactions and 4 genes.
The model file names no subsystems; reactions are grouped by the subsystem or pathway that their identifiers have in BiGG, VMH, KEGG or MetaCyc, so a group may be only a fragment of its pathway.

- O2 + 3-4-Dihydroxyphenylacetate -> H+ + 2-Hydroxy-5-carboxymethylmuconate-Semialdehyde in the cytosol. 3 4 dihydroxyphenylacetate 2 3 dioxygenase (EC 1.13.11.15), no gene assigned.
- H2O + NAD+ + 2-Hydroxy-5-carboxymethylmuconate-Semialdehyde -> 2 H+ + NADH + 5-Carboxymethyl-2-hydroxymuconate in the cytosol. 4 carboxy 2 hydroxymuconate 6 semialdehyde dehydrogenase (EC 1.2.1.60), encoded by WP_013797936.1.
- 5-Carboxymethyl-2-hydroxymuconate -> 5-Carboxy-2-oxohept-3-enedioate in the cytosol. 5 carboxymethyl 2 hydroxymuconate delta isomerase (EC 5.3.3.10), encoded by WP_013795466.1.
- H+ + 5-Carboxy-2-oxohept-3-enedioate -> CO2 + 2-Hydroxyhepta-2-4-dienedioate in the cytosol. 5 carboxy 2 oxohept 3 enedioate decarboxylation, encoded by WP_013796874.1.
- H2O + 2-Hydroxyhepta-2-4-dienedioate -> 4-Hydroxy-2-ketopimelate in the cytosol. 2hh24dd hydratase, no gene assigned.
- 4-Hydroxy-2-ketopimelate -> Pyruvate + Succinic semialdehyde in the cytosol. 4h2kpi Lyase (EC 4.1.2.52), encoded by WP_013794606.1.